# Lactoylglutathione lyase (Glo1, UniProt Q6P7Q4)

Organism: Rattus norvegicus
EC: 4.4.1.5
Copies in the complex: 2

## Function
Catalyzes the conversion of hemimercaptal, formed from methylglyoxal and glutathione, to S-lactoylglutathione. Involved in the regulation of TNF-induced transcriptional activity of NF-kappa-B (By similarity).

## Reactions catalysed
S-Lactoylglutathione <=> Glutathione + Pyruvaldehyde